# Aminobenzoate degradation - Bythopirellula goksoeyrii
KEGG pathway bgok00627
Organism: Bythopirellula goksoeyrii (Prokaryotes > Bacteria > Planctomycetota > Bythopirellula)
Projected from a reference pathway through KEGG orthologs, so not all of it need apply to this organism.
Class: Metabolism > Xenobiotics biodegradation and metabolism

## Reactions
* Benzoyl phosphate => Benzoate. Benzoyl phosphate + H2O <=> Benzoate + Orthophosphate (R01421, EC 3.6.1.7). Catalysed by acylphosphatase: yccX (Pr1d_23640).
* Phenol => 4-Hydroxybenzoate. 4-Hydroxybenzoate <=> Phenol + CO2 (R01238, EC 4.1.1.61). Catalysed by flavin prenyltransferase: Pr1d_04160.
* Phenolic phosphate => 4-Hydroxybenzoate. Phenolic phosphate + CO2 + H2O <=> 4-Hydroxybenzoate + Orthophosphate (R05603, EC 4.1.1.123). Catalysed by phenyl-phosphate phosphatase/carboxylase subunit delta: kdsC (Pr1d_08830).
